3,4-dihydroxybenzoate biosynthesis in Azotobacter chroococcum NCIMB 8003

Class: Aromatic compound metabolism. Proteins placed by automatic annotation (unreviewed entries).

Sub-pathway: 3,4-dihydroxybenzoate from 3-dehydroquinate
Step 2 of 2: 3-dehydroshikimate dehydratase (EC 4.2.1.118). Genes: hppD (Achr_12130, A0A0C4WH71)
  3-dehydroshikimate = 3,4-dihydroxybenzoate + H2O [RHEA:24848]
